One subsystem of AGORA2 Klebsiella pneumoniae ERR2221115, a genome-scale metabolic model of Klebsiella pneumoniae ERR2221115, version 2.01: 22 reactions and 20 genes.
Reactions are grouped by the subsystem they have in other AGORA2 strains.

1. 1,4-beta-D-Glucan glucohydrolase, EC 3.2.1.21
   cellobiose + H2O => 2 D-glucose  (cytoplasm)
   Genes: ERR2221115.contigs.RAST.CDS.3033 or ERR2221115.contigs.RAST.CDS.3205 or ERR2221115.contigs.RAST.CDS.4367
   MetaNetX MNXR6106

2. beta-glucosidase (methyl-alpha-D-glucoside), EC 3.2.1.21
   H2O + alpha-Methyl-D-glucoside <=> D-glucose + methanol  (cytoplasm)
   Genes: ERR2221115.contigs.RAST.CDS.4367 or ERR2221115.contigs.RAST.CDS.3205 or ERR2221115.contigs.RAST.CDS.3033
   MetaNetX MNXR94312

3. beta-glucosidase, EC 3.2.1.21
   H2O + beta-Methylglucoside <=> D-glucose + methanol  (cytoplasm)
   Genes: ERR2221115.contigs.RAST.CDS.4367 or ERR2221115.contigs.RAST.CDS.3205 or ERR2221115.contigs.RAST.CDS.3033
   MetaNetX MNXR94313

4. beta-fructofuranosidase, EC 3.2.1.26
   H2O + Sucrose 6-phosphate => D-Fructose + D-Glucose 6-phosphate  (cytoplasm)
   MetaNetX MNXR82862

5. alpha,alpha-trehalose-phosphate synthase (UDP-forming), EC 2.4.1.15
   D-Glucose 6-phosphate + UDPglucose => H+ + alpha,alpha-Trehalose 6-phosphate + UDP  (cytoplasm)
   Genes: ERR2221115.contigs.RAST.CDS.5268
   MetaNetX MNXR69996

6. trehalose-6-phosphate hydrolase, EC 3.2.1.93
   H2O + alpha,alpha-Trehalose 6-phosphate => D-Glucose 6-phosphate + D-glucose  (cytoplasm)
   Genes: ERR2221115.contigs.RAST.CDS.2014
   MetaNetX MNXR93690

7. trehalose-phosphatase, EC 3.1.3.12
   H2O + alpha,alpha-Trehalose 6-phosphate => phosphate + Trehalose  (cytoplasm)
   Genes: ERR2221115.contigs.RAST.CDS.5267
   MetaNetX MNXR5121

8. maltose trehalose isomerase, EC 5.4.99.16
   Trehalose <=> Maltose  (cytoplasm)
   Genes: ERR2221115.contigs.RAST.CDS.4229
   MetaNetX MNXR3648

9. Amylomaltase (maltotriose), EC 2.4.1.25
   Maltose + maltotriose => D-glucose + Maltotetraose  (cytoplasm)
   Genes: ERR2221115.contigs.RAST.CDS.970
   MetaNetX MNXR94163

10. Amylomaltase (maltotetraose), EC 2.4.1.25
   Maltose + Maltotetraose => D-glucose + maltopentaose  (cytoplasm)
   Genes: ERR2221115.contigs.RAST.CDS.970
   MetaNetX MNXR94164

11. Amylomaltase (maltopentaose), EC 2.4.1.25
   Maltose + maltopentaose => D-glucose + Maltohexaose  (cytoplasm)
   Genes: ERR2221115.contigs.RAST.CDS.970
   MetaNetX MNXR94165

12. Amylomaltase (maltohexaose), EC 2.4.1.25
   Maltose + Maltohexaose => D-glucose + maltoheptaose  (cytoplasm)
   Genes: ERR2221115.contigs.RAST.CDS.970
   MetaNetX MNXR94166

13. Maltodextrin phosphorylase (maltoheptaose), EC 2.4.1.1
   maltoheptaose + phosphate <=> D-Glucose 1-phosphate + Maltohexaose  (cytoplasm)
   Genes: ERR2221115.contigs.RAST.CDS.969
   MetaNetX MNXR39736

14. Maltodextrin phosphorylase (maltopentaose), EC 2.4.1.1
   maltopentaose + phosphate <=> D-Glucose 1-phosphate + Maltotetraose  (cytoplasm)
   Genes: ERR2221115.contigs.RAST.CDS.969
   MetaNetX MNXR83380

15. Maltodextrin phosphorylase (maltohexaose), EC 2.4.1.1
   Maltohexaose + phosphate <=> D-Glucose 1-phosphate + maltopentaose  (cytoplasm)
   Genes: ERR2221115.contigs.RAST.CDS.969
   MetaNetX MNXR39735

16. Alpha-Glucosidase, EC 3.2.1.20
   H2O + Maltose => 2 D-glucose  (cytoplasm)
   Genes: ERR2221115.contigs.RAST.CDS.2625 or ERR2221115.contigs.RAST.CDS.3651
   KEGG R00028; MetaNetX MNXR101350

17. maltose O-acetyltransferase, EC 2.3.1.79
   Acetyl-CoA + Maltose <=> Acetyl-maltose + CoA  (cytoplasm)
   Genes: ERR2221115.contigs.RAST.CDS.3541
   MetaNetX MNXR3392

18. Alpha, Alpha-Trehalase, EC 3.2.1.28
   H2O + Trehalose => 2 D-glucose  (cytoplasm)
   Genes: ERR2221115.contigs.RAST.CDS.5363 or ERR2221115.contigs.RAST.CDS.2751
   KEGG R06103; MetaNetX MNXR95163

19. glycogen synthase (ADPGlc), EC 2.4.1.21
   ADP alpha-D-glucoside(2-) => ADP + Glycogen + H+  (cytoplasm)
   Genes: ERR2221115.contigs.RAST.CDS.960
   MetaNetX MNXR80378

20. glycogen phosphorylase
   Glycogen + phosphate => D-Glucose 1-phosphate  (cytoplasm)
   Genes: ERR2221115.contigs.RAST.CDS.969 or ERR2221115.contigs.RAST.CDS.961
   MetaNetX MNXR93939

21. maltose-6-phosphate hydrolase, EC 3.2.1.122
   H2O + Maltose 6-phosphate => D-Glucose 6-phosphate + D-glucose  (cytoplasm)
   Genes: ERR2221115.contigs.RAST.CDS.716 or ERR2221115.contigs.RAST.CDS.4070 or ERR2221115.contigs.RAST.CDS.2903
   MetaNetX MNXR93691

22. UDPglucose Pyrophosphohydrolase, EC 3.6.1.45, 3.6.1.8, 3.6.1.9
   H2O + UDPglucose => D-Glucose 1-phosphate + 2 H+ + UMP  (cytoplasm)
   Genes: ERR2221115.contigs.RAST.CDS.3519
   KEGG R00287; MetaNetX MNXR105070

Genes: ERR2221115.contigs.RAST.CDS.970, ERR2221115.contigs.RAST.CDS.3033, ERR2221115.contigs.RAST.CDS.3205, ERR2221115.contigs.RAST.CDS.4367, ERR2221115.contigs.RAST.CDS.969, ERR2221115.contigs.RAST.CDS.961, ERR2221115.contigs.RAST.CDS.960, ERR2221115.contigs.RAST.CDS.2625, ERR2221115.contigs.RAST.CDS.3651, ERR2221115.contigs.RAST.CDS.716, ERR2221115.contigs.RAST.CDS.4070, ERR2221115.contigs.RAST.CDS.2903, ERR2221115.contigs.RAST.CDS.3541, ERR2221115.contigs.RAST.CDS.4229, ERR2221115.contigs.RAST.CDS.2014, ERR2221115.contigs.RAST.CDS.5267, ERR2221115.contigs.RAST.CDS.5268, ERR2221115.contigs.RAST.CDS.5363, ERR2221115.contigs.RAST.CDS.2751, ERR2221115.contigs.RAST.CDS.3519

Subsystem: Starch and sucrose metabolism